MapMan bin: RNA processing > RNA surveillance > non-canonical RNA decapping and decay > decapping nuclease (DXO1)
Species: Cenchrus purpureus
Database: MapMan bin assignment (PLAZA 5.0)
Identifier: 16.4.3.1
Parent bin: RNA processing > RNA surveillance > non-canonical RNA decapping and decay

Genes assigned to this bin (2):
- GWHGAORA002856
- GWHGAORA037824
